Organism: Ananas comosus
Source: MapMan bin assignment (PLAZA 5.0)

Genes assigned to this bin (1):
- Aco018320

MapMan bin: Amino acid metabolism > biosynthesis > aspartate family > aspartate-derived amino acids > threonine > threonine synthase
Identifier: 4.1.2.2.7.1
Parent bin: Amino acid metabolism > biosynthesis > aspartate family > aspartate-derived amino acids > threonine
